Organism: Mus musculus (translated from human by orthology)
Evidence: text mining, prediction, high-throughput screens or automatic expansion of pathway diagrams; not curated as such by hand

Text-mined or predicted regulation:
- Cdk2 (Cyclin-dependent kinase 2) acts on [this gene product] [NetworKIN; PMID 17570479]
- Mapk8 acts on [this gene product] [NetworKIN; PMID 17570479]
- Prkacb (cAMP-dependent protein kinase catalytic subunit beta) acts on [this gene product] [NetworKIN; PMID 17570479]
- Prkcb (Protein kinase C beta type) acts on [this gene product] [NetworKIN; PMID 17570479]
- Dlx3 (Homeobox protein DLX-3) induces transcription of [this gene product] [ExTRI; PMID 17950683]
- Foxc2 (Forkhead box protein C2) induces transcription of [this gene product] [GEREDB; PMID 17506979]
- Mef2a (Myocyte-specific enhancer factor 2A) induces transcription of [this gene product] [ExTRI; PMID 9497371]
- Rarb (Retinoic acid receptor beta) represses transcription of [this gene product] [GEREDB; PMID 12223147]
- Sp7 (Transcription factor Sp7) induces transcription of [this gene product] [ExTRI; PMID 17950683]
- Tp63 (Tumor protein 63) induces transcription of [this gene product] [ExTRI; PMID 17234757]
- Transcription factors without a cited paper, each regulates transcription of [this gene product]: Ep300 [ENCODE-distal]; Pou2f1 [RegNetwork, TRED, DoRothEA confidence D]
- Phosphorylation at Ser6 by Cdk1 [REACH, Sparser; PMID 27565725]; Prkcb [KEA; PMID 17570479]
- Phosphorylation at Ser12 by Prkcb [KEA; PMID 17570479]

Target: Des
Identifier: P31001
Protein name: Desmin